EMBL GEMs Actinoplanes philippinensis DSM 43019: Valine, leucine and isoleucine degradation
Organism: Actinoplanes philippinensis DSM 43019
5 reactions and 3 genes.
The model file names no subsystems; reactions are grouped by the subsystem or pathway that their identifiers have in BiGG, VMH, KEGG or MetaCyc, so a group may be only a fragment of its pathway.

1. 3-hydroxyacyl-CoA dehydratase (3-hydroxyisobutyryl-CoA) (mitochondria), EC 4.2.1.17
   H2O + 2-Methylprop-2-enoyl-CoA => (S)-3-Hydroxyisobutyryl-CoA  (cytosol)

2. 2 Methylprop 2 enoyl CoA  2 Methylbut 2 enoyl CoA, EC 4.2.1.17
   H2O + Trans-2-Methylbut-2-enoyl-CoA <=> (S)-3-Hydroxy-2-methylbutyryl-CoA  (cytosol)
   Genes: WP_093609305.1

3. 3 hydroxyacyl CoA dehydrogenase  2 Methylacetoacetyl CoA, EC 1.1.1.35
   Nicotinamide adenine dinucleotide + (S)-3-Hydroxy-2-methylbutyryl-CoA <=> H+ + Nicotinamide adenine dinucleotide - reduced + 2-Methyl-3-acetoacetyl-CoA  (cytosol)

4. 2-Methylacetyl-CoA thiolase, EC 2.3.1.9
   Coenzyme A + 2-Methyl-3-acetoacetyl-CoA => Acetyl-CoA + Propanoyl-CoA  (cytosol)
   Genes: WP_093609896.1 or WP_093618614.1

5. 2-oxoisovalerate dehydrogenase (acylating; 3-methyl-2-oxopentanoate), EC 1.2.1.25
   (S)-3-Methyl-2-oxopentanoate + Coenzyme A + Nicotinamide adenine dinucleotide => CO2 + Nicotinamide adenine dinucleotide - reduced + 2-Methylbutanoyl-CoA  (cytosol)